succinate to chytochrome c oxidase via cytochrome c6 in Hypericibacter adhaerens
Subsystem of Hypericibacter-adhaerens (paromita98/RECONSTRUCTION-OF-GENOME-SCALE-METABOLIC-MODEL), a genome-scale metabolic model of Hypericibacter adhaerens. It holds 7 reactions and 7 genes.

- 4 H+ + O2 + 4 Cytochrome c2+ => 2 H2O + 4 Cytochrome c3+ in the cytosol. Ferrocytochrome-c:oxygen oxidoreductase (EC 1.9.3.1), encoded by (NZ_CP042582_1_751899_753356 or NZ_CP042582_1_861185_862786) and (NZ_CP042582_1_753386_754063 or NZ_CP042582_1_860386_861090) and NZ_CP042582_1_864673_865464.
- Fumarate + Menaquinol 8 => Succinate + Menaquinone 8 in the cytosol. fumarate reductase (EC 1.3.5.1), encoded by NZ_CP042582_1_5242369_5241689 or NZ_CP042582_1_5247734_5245953.
- Succinate + Ubiquinone-8 => Fumarate + Ubiquinol-8 in the cytosol. fumarate reductase complex (i.e. FRD, involved in anaerobic respiration, repressed in aerobic respiration) (EC 1.3.5.1), encoded by NZ_CP042582_1_5242369_5241689 or NZ_CP042582_1_5247734_5245953.
- Fumarate + 2-Demethylmenaquinol 8 => Succinate + 2-Demethylmenaquinone 8 in the cytosol. fumarate reductase (EC 1.3.5.1), encoded by NZ_CP042582_1_5242369_5241689 or NZ_CP042582_1_5247734_5245953.
- Succinate + Ubiquinone-6 => Fumarate + Ubiquinol-6 in the cytosol. Succinic dehydrogenase (EC 1.3.5.1), encoded by NZ_CP042582_1_5242369_5241689 or NZ_CP042582_1_5247734_5245953.
- Fumarate [cytosol] + mql7 [extracellular space] <=> Succinate [cytosol] + Menaquinone 7 [extracellular space]. succinate dehydrogenase (menaquinol 7:0 proton) (EC 1.3.5.1), encoded by NZ_CP042582_1_5242369_5241689 or NZ_CP042582_1_5247734_5245953.
- Fumarate [cytosol] + methymenaquinol 7 [extracellular space] => Succinate [cytosol] + methylmenaquinone 7 [extracellular space]. succinate dehydrogenase (methylmenaquinol 7: 0proton) (EC 1.3.5.1), encoded by NZ_CP042582_1_5242369_5241689 or NZ_CP042582_1_5247734_5245953.